# Bifidobacterium breve NRBB18

Carbohydrate-active enzymes of this genome, by CAZy family (locus or protein name [GenBank protein]).
Taxonomy ID: 1685
Lineage: cellular organisms; Bacteria; Bacillati; Actinomycetota; Actinomycetes; Bifidobacteriales; Bifidobacteriaceae; Bifidobacterium
Glycoside Hydrolases (GH) in 58 proteins; GlycosylTransferases (GT) in 25 proteins; Carbohydrate Esterases (CE) in 2 proteins; Carbohydrate-Binding Modules (CBM) in 9 proteins

GH1 (1): NRBB18_1651 [AUE09823.1]
GH2 (2): NRBB18_0010 [AUE08230.1]; NRBB18_1540 [AUE09715.1]
GH3 (6): NRBB18_1445 [AUE09621.1]; NRBB18_0755 [AUE08952.1]; NRBB18_1154 [AUE09337.1]; NRBB18_1906 [AUE10072.1]; NRBB18_1469 [AUE09645.1]; NRBB18_1910 [AUE10076.1]
GH5 (2): NRBB18_1452 [AUE09628.1]; NRBB18_1155 [AUE09338.1]
GH13 (11): NRBB18_0379 (fragment) [AUE08588.1]; NRBB18_0133 (fragment) [AUE08347.1]; NRBB18_0030 (fragment) [AUE08249.1]; NRBB18_0121 [AUE08335.1]; NRBB18_0312 [AUE08521.1]; NRBB18_0127 [AUE08341.1]; NRBB18_0028 (fragment) [AUE08247.1]; NRBB18_0029 (fragment) [AUE08248.1]; NRBB18_0576 [AUE08779.1]; NRBB18_1863 [AUE10031.1]; NRBB18_0878 [AUE09073.1]
GH13+CBM25+CBM41+CBM41+CBM48+GH13 (1): NRBB18_0140 [AUE08354.1]
GH18 (1): NRBB18_1153 [AUE09336.1]
GH18+CBM5 (1): NRBB18_0660 [AUE08859.1]
GH20 (1): NRBB18_1546 [AUE09720.1]
GH25 (1): NRBB18_1810 [AUE09979.1]
GH31 (1): NRBB18_0025 [AUE08244.1]
GH32 (2): NRBB18_0023 [AUE08242.1]; NRBB18_1338 [AUE09520.1]
GH33 (2): NRBB18_0200 (fragment) [AUE08411.1]; NRBB18_0199 (fragment) [AUE08410.1]
GH36 (2): NRBB18_0302 [AUE08511.1]; NRBB18_1868 [AUE10036.1]
GH38 (2): NRBB18_1159 [AUE09342.1]; NRBB18_1160 [AUE09343.1]
GH42 (3): NRBB18_1828 [AUE09996.1]; NRBB18_0548 [AUE08752.1]; NRBB18_0444 [AUE08651.1]
GH43 (1): NRBB18_1823 [AUE09991.1]
GH53+CBM61 (1): NRBB18_0446 [AUE08653.1]
GH77 (2): NRBB18_1646 [AUE09818.1]; NRBB18_0132 [AUE08346.1]
GH78 (1): NRBB18_1457 [AUE09633.1]
GH85 (1): NRBB18_1150 [AUE09334.1]
GH95 (1): NRBB18_1301 [AUE09483.1]
GH112 (1): NRBB18_1576 [AUE09749.1]
GH125 (1): NRBB18_1145 [AUE09329.1]
GH127 (2): NRBB18_0261 (fragment) [AUE08470.1]; NRBB18_1831 (fragment) [AUE09999.1]
GH129 (1): NRBB18_0953 [AUE09147.1]
GH172 (1): NRBB18_0038 [AUE08256.1]
GH176 (1): NRBB18_1766 [AUE09937.1]
GH184 (1): NRBB18_0892 [AUE09087.1]
GHnc (1): NRBB18_0496 [AUE08700.1]
GT2 (11): NRBB18_0249 [AUE08458.1]; NRBB18_1790 [AUE09960.1]; NRBB18_1804 [AUE09973.1]; NRBB18_1532 [AUE09707.1]; NRBB18_0474 [AUE08679.1]; NRBB18_1899 [AUE10066.1]; NRBB18_0659 [AUE08858.1]; NRBB18_1341 [AUE09523.1]; NRBB18_0101 [AUE08316.1]; NRBB18_0471 [AUE08676.1]; NRBB18_1534 [AUE09709.1]
GT4 (5): NRBB18_0468 (fragment) [AUE08673.1]; NRBB18_0469 [AUE08674.1]; NRBB18_0052 [AUE08270.1]; NRBB18_0625 [AUE08827.1]; NRBB18_0955 [AUE09149.1]
GT28 (1): NRBB18_1270 [AUE09452.1]
GT35 (2): NRBB18_0077 [AUE08293.1]; NRBB18_0860 (fragment) [AUE09055.1]
GT51 (2): NRBB18_0194 [AUE08405.1]; NRBB18_0507 [AUE08711.1]
GT119 (2): NRBB18_1271 [AUE09453.1]; NRBB18_0087 [AUE08303.1]
GT122 (1): NRBB18_0476 (fragment) [AUE08681.1]
GTnc (1): NRBB18_0775 [AUE08972.1]
CE9 (2): NRBB18_0861 [AUE09056.1]; NRBB18_1259 [AUE09441.1]
CBM48+GH13 (3): NRBB18_0799 [AUE08996.1]; NRBB18_1643 [AUE09815.1]; NRBB18_0782 [AUE08979.1]
CBM50 (1): NRBB18_1283 [AUE09465.1]